One subsystem of EMBL GEMs Tanticharoenia sakaeratensis NBRC 103193, a genome-scale metabolic model of Tanticharoenia sakaeratensis NBRC 103193: 3 reactions and 5 genes.
The model file names no subsystems; reactions are grouped by the subsystem or pathway that their identifiers have in BiGG, VMH, KEGG or MetaCyc, so a group may be only a fragment of its pathway.

- D-Glyceraldehyde + H+ + Nicotinamide adenine dinucleotide phosphate - reduced -> Glycerol + Nicotinamide adenine dinucleotide phosphate in the cytosol. Alcohol dehydrogenase  glycerol  NADP (EC 1.1.1.72), encoded by WP_048846625.1 or WP_048848771.1.
- ATP + Dihydroxyacetone -> ADP + Dihydroxyacetone phosphate + H+ in the cytosol. Dihydroxyacetone kinase (EC 2.7.1.29), encoded by WP_048850914.1.
- D-Glyceraldehyde + H2O + Nicotinamide adenine dinucleotide -> (R)-Glycerate + 2 H+ + Nicotinamide adenine dinucleotide - reduced in the cytosol. D-Glyceraldehyde dehydrogenase (EC 1.2.1.3), encoded by WP_048850539.1 or WP_084712221.1.

Genes: WP_048846625.1, WP_048848771.1, WP_048850914.1, WP_048850539.1, WP_084712221.1

Subsystem: Glycerolipid metabolism